Pseudomonadaceae bacterium NAS2

Carbohydrate-active enzymes of this genome, by CAZy family (locus or protein name [GenBank protein]).
Taxonomy ID: 2572046
Lineage: cellular organisms; Bacteria; Pseudomonadati; Pseudomonadota; Gammaproteobacteria; Pseudomonadales; Pseudomonadaceae; unclassified Pseudomonadaceae
Glycoside Hydrolases (GH) in 24 proteins; GlycosylTransferases (GT) in 36 proteins; Polysaccharide Lyases (PL) in 2 proteins; Carbohydrate Esterases (CE) in 2 proteins; Auxiliary Activitys (AA) in 1 proteins; Carbohydrate-Binding Modules (CBM) in 6 proteins

GH3 (1): EYW41_00380 (BglX) [WFO69674.1]
GH13 (3): EYW41_05075 (TreS) [WFO70477.1]; EYW41_05105 [WFO70482.1]; EYW41_05070 [WFO70476.1]
GH15 (1): EYW41_05140 [WFO70488.1]
GH17 (1): EYW41_16080 [WFO72308.1]
GH17+GT2 (1): EYW41_17385 [WFO72536.1]
GH19 (4): EYW41_06600 [WFO70735.1]; EYW41_05650 [WFO70576.1]; EYW41_10540 [WFO71385.1]; EYW41_00920 [WFO69766.1]
GH23 (3): EYW41_08755 [WFO71093.1]; EYW41_04525 [WFO70389.1]; EYW41_13870 [WFO71948.1]
GH23+CBM50+CBM50 (1): EYW41_14350 [WFO72020.1]
GH50 (1): EYW41_16765 [WFO72420.1]
GH77 (1): EYW41_05110 (MalQ) [WFO70483.1]
GH186 (1): EYW41_20885 [WFO74457.1]
GHnc (3): EYW41_03390 [WFO70192.1]; EYW41_18790 [WFO72774.1]; EYW41_01320 [WFO69832.1]
GT2 (9): EYW41_13035 [WFO74412.1]; EYW41_02690 (fragment) [WFO74331.1]; EYW41_23740 [WFO73597.1]; EYW41_20880 (MdoH) [WFO73096.1]; EYW41_08195 [WFO71005.1]; EYW41_02725 [WFO70076.1]; EYW41_09190 [WFO71167.1]; EYW41_21140 [WFO73143.1]; EYW41_08200 [WFO71006.1]
GT2+GT4 (1): EYW41_02745 [WFO70080.1]
GT4 (9): EYW41_25770 [WFO73933.1]; EYW41_28220 [WFO74208.1]; EYW41_08210 (fragment) [WFO74371.1]; EYW41_04485 [WFO70381.1]; EYW41_00185 [WFO69639.1]; EYW41_20445 [WFO73025.1]; EYW41_02645 [WFO70064.1]; EYW41_20425 [WFO73021.1]; EYW41_02625 [WFO70060.1]
GT5 (1): EYW41_05120 (GlgA) [WFO70485.1]
GT9 (2): EYW41_25765 (WaaC) [WFO73932.1]; EYW41_25760 (WaaF) [WFO73931.1]
GT19 (1): EYW41_17270 [WFO72514.1]
GT30 (1): EYW41_20375 [WFO73014.1]
GT35 (1): EYW41_20970 [WFO73112.1]
GT51 (2): EYW41_27440 (PbpC) [WFO74120.1]; EYW41_21385 (MtgA) [WFO73187.1]
GT104 (1): EYW41_03005 (EarP) [WFO70122.1]
GT121 (2): EYW41_20415 [WFO74451.1]; EYW41_08205 [WFO71007.1]
GT122 (1): EYW41_02615 [WFO70058.1]
GTnc (3): EYW41_12555 (NrfB) [WFO71727.1]; EYW41_15295 [WFO72171.1]; EYW41_20430 [WFO73022.1]
PL5 (2): EYW41_13075 [WFO71810.1]; EYW41_18570 [WFO72741.1]
CE4 (1): EYW41_04025 (PuuE) [WFO70308.1]
CE9 (1): EYW41_17695 (NagA) [WFO72588.1]
AA10+GH18 (1): EYW41_07185 [WFO70836.1]
CBM48+GH13 (2): EYW41_05115 (TreZ) [WFO70484.1]; EYW41_05095 (GlgX) [WFO70480.1]
CBM50 (3): EYW41_25300 (LysM) [WFO73858.1]; EYW41_20235 [WFO72990.1]; EYW41_17185 [WFO72498.1]